UDP-alpha-D-xylose biosynthesis in Flavobacterium aquariorum

Class: Nucleotide-sugar biosynthesis. Proteins placed by automatic annotation (unreviewed entries).

Other members. Genes: DOS84_01600 (A0A2W7VSX4)
